Lanosterol biosynthesis in Galemys pyrenaicus

Class: Terpene metabolism. Proteins placed by automatic annotation (unreviewed entries).

Sub-pathway: lanosterol from farnesyl diphosphate
Step 1 of 3: squalene synthase (EC 2.5.1.21). Genes: J0S82_015132 (A0A8J6DG09)
  2 (2E,6E)-farnesyl diphosphate + NADPH + H(+) = squalene + 2 diphosphate + NADP(+) [RHEA:32295]
  2 (2E,6E)-farnesyl diphosphate + NADH + H(+) = squalene + 2 diphosphate + NAD(+) [RHEA:32299]
  2 (2E,6E)-farnesyl diphosphate = presqualene diphosphate + diphosphate [RHEA:22672]
  presqualene diphosphate + NADH + H(+) = squalene + diphosphate + NAD(+) [RHEA:22228]
  presqualene diphosphate + NADPH + H(+) = squalene + diphosphate + NADP(+) [RHEA:22232]
